COL4A6: predicted functional interactions
Reactome functional interaction network. Organism: Homo sapiens.

- COL4A6 has a predicted functional interaction (classifier score) with COL8A2 (0.91).